Folate biosynthesis - Halomonas sp. R57-5
KEGG pathway ham00790
Organism: Halomonas sp. R57-5 (Prokaryotes > Bacteria > other Gammaproteobacteria > Halomonas)
Genes are placed on KEGG's reference pathway by orthology. The organism may not use every step.
Class: Metabolism > Metabolism of cofactors and vitamins

PreQ1 biosynthesis, GTP => 7-Aminomethyl-7-deazaguanine (module M00988, complete in this genome)
1) GTP => Formamidopyrimidine nucleoside triphosphate. GTP + H2O <=> Formamidopyrimidine nucleoside triphosphate (R00428, EC 3.5.4.16). Catalysed by GTP cyclohydrolase IA: HALO2636; GTP cyclohydrolase IB: HALO0526.
2) Formamidopyrimidine nucleoside triphosphate => 2,5-Diaminopyrimidine nucleoside triphosphate. Formamidopyrimidine nucleoside triphosphate + H2O <=> 2,5-Diaminopyrimidine nucleoside triphosphate + Formate (R05046, EC 3.5.4.16). Catalysed by GTP cyclohydrolase IA: HALO2636; GTP cyclohydrolase IB: HALO0526.
3) 2,5-Diaminopyrimidine nucleoside triphosphate <=> 2,5-Diamino-6-(5'-triphosphoryl-3',4'-trihydroxy-2'-oxopentyl)-amino-4-oxopyrimidine (R05048, EC 3.5.4.16). Catalysed by GTP cyclohydrolase IA: HALO2636; GTP cyclohydrolase IB: HALO0526.
4) 2,5-Diamino-6-(5'-triphosphoryl-3',4'-trihydroxy-2'-oxopentyl)-amino-4-oxopyrimidine => 7,8-Dihydroneopterin 3'-triphosphate. 7,8-Dihydroneopterin 3'-triphosphate + H2O <=> 2,5-Diamino-6-(5'-triphosphoryl-3',4'-trihydroxy-2'-oxopentyl)-amino-4-oxopyrimidine (R04639, EC 3.5.4.16). Catalysed by GTP cyclohydrolase IA: HALO2636; GTP cyclohydrolase IB: HALO0526.
5) 7,8-Dihydroneopterin 3'-triphosphate => 6-Carboxy-5,6,7,8-tetrahydropterin. 7,8-Dihydroneopterin 3'-triphosphate + H2O <=> 6-Carboxy-5,6,7,8-tetrahydropterin + Acetaldehyde + Triphosphate (R09959, EC 4.1.2.50). Catalysed by 6-pyruvoyltetrahydropterin/6-carboxytetrahydropterin synthase: HALO3485.
6) 6-Carboxy-5,6,7,8-tetrahydropterin => 7-Carboxy-7-carbaguanine. 6-Carboxy-5,6,7,8-tetrahydropterin <=> 7-Carboxy-7-carbaguanine + Ammonia (R10002, EC 4.3.99.3). Catalysed by 7-carboxy-7-deazaguanine synthase: HALO2261.
7) 7-Carboxy-7-carbaguanine => 7-Cyano-7-carbaguanine. 2 ATP + Ammonia + 7-Carboxy-7-carbaguanine <=> 2 AMP + 2 Diphosphate + 7-Cyano-7-carbaguanine (R09978, EC 6.3.4.20). Catalysed by 7-cyano-7-deazaguanine synthase: HALO2262.
8) 7-Cyano-7-carbaguanine => 7-Aminomethyl-7-carbaguanine. 7-Aminomethyl-7-carbaguanine + 2 NADP+ <=> 7-Cyano-7-carbaguanine + 2 NADPH + 2 H+ (R07605, EC 1.7.1.13). Catalysed by 7-cyano-7-deazaguanine reductase: HALO3314.

Molybdenum cofactor biosynthesis, GTP => molybdenum cofactor (module M00880, complete in this genome)
1) GTP => (8S)-3',8-Cyclo-7,8-dihydroguanosine 5'-triphosphate. GTP + S-Adenosyl-L-methionine + Reduced acceptor <=> (8S)-3',8-Cyclo-7,8-dihydroguanosine 5'-triphosphate + 5'-Deoxyadenosine + L-Methionine + Acceptor (R09394, EC 4.1.99.22). Catalysed by GTP 3',8-cyclase: HALO2563, HALO0753.
2) (8S)-3',8-Cyclo-7,8-dihydroguanosine 5'-triphosphate => Precursor Z. (8S)-3',8-Cyclo-7,8-dihydroguanosine 5'-triphosphate + H2O <=> Precursor Z + Diphosphate (R11372, EC 4.6.1.17). Catalysed by cyclic pyranopterin monophosphate synthase: HALO2241.
3) Precursor Z => Molybdopterin. Precursor Z + 2 Thiocarboxy-[sulfur-carrier protein] <=> Molybdopterin + 2 Sulfur-carrier protein (R09395, EC 2.8.1.12). Catalysed by molybdopterin synthase catalytic subunit: HALO2242.
4) Molybdopterin => Adenylated molybdopterin. ATP + Molybdopterin <=> Diphosphate + Adenylated molybdopterin (R09726, EC 2.7.7.75). Catalysed by molybdopterin adenylyltransferase: HALO2566, HALO0766.
5) Adenylated molybdopterin => Molybdoenzyme molybdenum cofactor. Adenylated molybdopterin + Molybdate <=> Molybdoenzyme molybdenum cofactor + AMP + H2O (R09735, EC 2.10.1.1). Catalysed by molybdopterin molybdotransferase: HALO2565, HALO0754, HALO0767.

Tetrahydrofolate biosynthesis, GTP => THF (module M00126, partly present)
1) GTP => Formamidopyrimidine nucleoside triphosphate. Reaction R00428 (HALO2636, HALO0526), as in step 1 of module M00988.
2) Formamidopyrimidine nucleoside triphosphate => 2,5-Diaminopyrimidine nucleoside triphosphate. Reaction R05046 (HALO2636, HALO0526), as in step 2 of module M00988.
3) 2,5-Diaminopyrimidine nucleoside triphosphate => 2,5-Diamino-6-(5'-triphosphoryl-3',4'-trihydroxy-2'-oxopentyl)-amino-4-oxopyrimidine. Reaction R05048 (HALO2636, HALO0526), as in step 3 of module M00988.
4) 2,5-Diamino-6-(5'-triphosphoryl-3',4'-trihydroxy-2'-oxopentyl)-amino-4-oxopyrimidine => 7,8-Dihydroneopterin 3'-triphosphate. Reaction R04639 (HALO2636, HALO0526), as in step 4 of module M00988.
5) 7,8-Dihydroneopterin 3'-triphosphate => Dihydroneopterin phosphate. Reaction R04638. No gene is listed for this step.
6) Dihydroneopterin phosphate => 7,8-Dihydroneopterin. Reaction R04621. No gene is listed for this step.
7) 7,8-Dihydroneopterin => 6-(Hydroxymethyl)-7,8-dihydropterin. 7,8-Dihydroneopterin <=> Glycolaldehyde + 6-(Hydroxymethyl)-7,8-dihydropterin (R03504, EC 4.1.2.25). Catalysed by 7,8-dihydroneopterin aldolase/epimerase/oxygenase: HALO1289.
8) 6-(Hydroxymethyl)-7,8-dihydropterin => 6-Hydroxymethyl-7,8-dihydropterin diphosphate. ATP + 6-(Hydroxymethyl)-7,8-dihydropterin <=> AMP + 6-Hydroxymethyl-7,8-dihydropterin diphosphate (R03503, EC 2.7.6.3). Catalysed by 2-amino-4-hydroxy-6-hydroxymethyldihydropteridine diphosphokinase: HALO1288, HALO0265, HALO4192.
9) From the product of step 7: 6-(Hydroxymethyl)-7,8-dihydropterin => Dihydropteroate. 6-(Hydroxymethyl)-7,8-dihydropterin + 4-Aminobenzoate <=> Dihydropteroate + H2O (R03066, EC 2.5.1.15). Catalysed by dihydropteroate synthase: HALO4208.
10) From the product of step 8: 6-Hydroxymethyl-7,8-dihydropterin diphosphate => Dihydropteroate. 6-Hydroxymethyl-7,8-dihydropterin diphosphate + 4-Aminobenzoate <=> Diphosphate + Dihydropteroate (R03067, EC 2.5.1.15). Catalysed by dihydropteroate synthase: HALO4208.
11) Dihydropteroate => Dihydrofolate. ATP + Dihydropteroate + L-Glutamate <=> ADP + Orthophosphate + Dihydrofolate (R02237, EC 6.3.2.12, 6.3.2.17). Catalysed by dihydrofolate synthase / folylpolyglutamate synthase: HALO2205.
12) Dihydrofolate <=> Tetrahydrofolate. Tetrahydrofolate + NAD+ <=> Dihydrofolate + NADH + H+ (R00936, EC 1.5.1.3). Catalysed by dihydrofolate reductase: HALO3221. Alternatively: Tetrahydrofolate + NADP+ <=> Dihydrofolate + NADPH + H+ (R00939, EC 1.5.1.3). Catalysed by dihydrofolate reductase: HALO3221.

Further reactions
GTP => 2,5-Diamino-6-(5-phospho-D-ribosylamino)pyrimidin-4(3H)-one. GTP + 4 H2O <=> Formate + 2,5-Diamino-6-(5-phospho-D-ribosylamino)pyrimidin-4(3H)-one + 2 Orthophosphate (R00425, EC 3.5.4.25). Catalysed by GTP cyclohydrolase II: HALO3481, HALO0249; 3,4-dihydroxy 2-butanone 4-phosphate synthase / GTP cyclohydrolase II: HALO3273.
7,8-Dihydroneopterin 3'-triphosphate => 6-Pyruvoyltetrahydropterin. 7,8-Dihydroneopterin 3'-triphosphate <=> 6-Pyruvoyltetrahydropterin + Triphosphate (R04286, EC 4.2.3.12). Catalysed by 6-pyruvoyltetrahydropterin/6-carboxytetrahydropterin synthase: HALO3485.
7,8-Dihydroneopterin => 7,8-Dihydroxanthopterin. 7,8-Dihydroneopterin + Oxygen <=> 7,8-Dihydroxanthopterin + Formate + Glycolaldehyde (R11037, EC 1.13.11.81). Catalysed by 7,8-dihydroneopterin aldolase/epimerase/oxygenase: HALO1289.
7,8-Dihydroneopterin <=> 7,8-Dihydromonapterin (R11073, EC 5.1.99.8). Catalysed by 7,8-dihydroneopterin aldolase/epimerase/oxygenase: HALO1289.
Dihydrofolate <=> Folate. Dihydrofolate + NAD+ <=> Folate + NADH + H+ (R02235, EC 1.5.1.3). Catalysed by dihydrofolate reductase: HALO3221.
Folate => Tetrahydrofolate. Tetrahydrofolate + 2 NAD+ <=> Folate + 2 NADH + 2 H+ (R00937, EC 1.5.1.3). Catalysed by dihydrofolate reductase: HALO3221.
Tetrahydrofolate <=> THF-L-glutamate. ATP + Tetrahydrofolate + L-Glutamate <=> ADP + Orthophosphate + THF-L-glutamate (R00942, EC 6.3.2.17). Catalysed by dihydrofolate synthase / folylpolyglutamate synthase: HALO2205.
Folate => Tetrahydrofolate. Tetrahydrofolate + 2 NADP+ <=> Folate + 2 NADPH + 2 H+ (R00940, EC 1.5.1.3). Catalysed by dihydrofolate reductase: HALO3221.
Dihydrofolate <=> Folate. Dihydrofolate + NADP+ <=> Folate + NADPH + H+ (R02236, EC 1.5.1.3). Catalysed by dihydrofolate reductase: HALO3221.
4a-Hydroxytetrahydrobiopterin => Dihydrobiopterin. 4a-Hydroxytetrahydrobiopterin <=> Dihydrobiopterin + H2O (R04734, EC 4.2.1.96). Catalysed by 4a-hydroxytetrahydrobiopterin dehydratase: HALO2216.
7,8-Dihydrobiopterin => Tetrahydrobiopterin. Tetrahydrobiopterin + NADP+ <=> 7,8-Dihydrobiopterin + NADPH + H+ (R11765, EC 1.5.1.3). Catalysed by dihydrofolate reductase: HALO3221.
Molybdoenzyme molybdenum cofactor => Guanylyl molybdenum cofactor. Molybdoenzyme molybdenum cofactor + GTP <=> Guanylyl molybdenum cofactor + Diphosphate (R11581, EC 2.7.7.77). Catalysed by molybdenum cofactor guanylyltransferase: HALO0755.
Molybdoenzyme molybdenum cofactor => Cytidylyl molybdenum cofactor. Molybdoenzyme molybdenum cofactor + CTP <=> Cytidylyl molybdenum cofactor + Diphosphate (R11582, EC 2.7.7.76). Catalysed by molybdenum cofactor cytidylyltransferase: HALO0536.
Chorismate => 4-Amino-4-deoxychorismate. Chorismate + L-Glutamine <=> 4-Amino-4-deoxychorismate + L-Glutamate (R01716, EC 2.6.1.85). Catalysed by para-aminobenzoate synthetase component I: HALO1851.
4-Amino-4-deoxychorismate => 4-Aminobenzoate. 4-Amino-4-deoxychorismate <=> 4-Aminobenzoate + Pyruvate (R05553, EC 4.1.3.38). Catalysed by 4-amino-4-deoxychorismate lyase: HALO2890.
5,6,7,8-Tetrahydromethanopterin => Tetrahydrosarcinapterin. ATP + 5,6,7,8-Tetrahydromethanopterin + L-Glutamate <=> ADP + Orthophosphate + Tetrahydrosarcinapterin (R09594, EC 6.3.2.33). Catalysed by tetrahydromethanopterin:alpha-L-glutamate ligase: HALO3126.
THF-polyglutamate <=> THF-polyglutamate. ATP + THF-polyglutamate(n) + L-Glutamate <=> ADP + Orthophosphate + THF-polyglutamate(n+1) (R04241, EC 6.3.2.17). Catalysed by dihydrofolate synthase / folylpolyglutamate synthase: HALO2205.

Modules complete in this genome
Molybdenum cofactor biosynthesis, GTP => molybdenum cofactor (M00880)
PreQ1 biosynthesis, GTP => 7-Aminomethyl-7-deazaguanine (M00988)
